One subsystem of AGORA2 Comamonas testosteroni CNB 2, a genome-scale metabolic model of Comamonas testosteroni CNB 2, version 2.01: 11 reactions and 25 genes.

1. N-Acetyl-L-Aspartate Amidohydrolase, EC 3.5.1.15
   N-acetyl-L-aspartate(2-) + H2O → Acetate + L-aspartate  (cytosol)
   Genes: g.2973.peg.4023

2. Argininosuccinate Synthase, EC 6.3.4.5
   L-aspartate + ATP + L-citrulline → AMP + N(omega)-(L-Arginino)succinate + H+ + Diphosphate  (cytosol)
   Genes: 688245.4.1550_23.peg

3. Argininosuccinate Lyase, EC 4.3.2.1
   N(omega)-(L-Arginino)succinate ⇌ L-arginine + Fumarate  (cytosol)
   Genes: 688245.4.1063_26.peg or 688245.4.4999_25.peg

4. L-aspartate 4-carboxy-lyase (L-alanine-forming), EC 4.1.1.12
   L-aspartate + H+ ⇌ L-alanine + CO2  (cytosol)
   Genes: 688245.4.2495.peg

5. Alanine Racemase, EC 5.1.1.1
   L-alanine ⇌ D-alanine  (cytosol)
   Genes: 688245.4.298.peg

6. D-alanine--D-alanine ligase (EC 6.3.2.4)
   2 D-alanine + ATP → ADP + D-Alanyl-D-alanine + H+ + phosphate  (cytosol)

7. D-Amino acid dehydrogenase, EC 1.4.99.1
   D-alanine + FAD + H2O → FADH2 + Ammonium + Pyruvate  (cytosol)
   Genes: g.2973.peg.745 or g.2973.peg.605 or g.2973.peg.273

8. ala-L[c]:3-oxopropanoate aminotransferase, EC 2.6.1.18
   2-methyl-3-oxopropanoate + L-alanine ⇌ (S)-3-aminoisobutyric acid + Pyruvate  (cytosol)
   Genes: g.2973.peg.4647

9. L-aspartase, EC 4.3.1.1
   L-aspartate → Fumarate + Ammonium  (cytosol)
   Genes: 688245.4.peg.1352

10. Aspartate Transaminase, EC 2.6.1.1
   2-Oxoglutarate + L-aspartate ⇌ L-glutamate + Oxaloacetate  (cytosol)
   Genes: 688245.4.1014.peg or 688245.4.1407.peg or 688245.4.2092.peg or 688245.4.2716.peg or 688245.4.2769.peg or 688245.4.2978.peg or 688245.4.2979.peg or 688245.4.3048.peg or 688245.4.3321.peg or 688245.4.4015.peg or 688245.4.537.peg or 688245.4.698.peg

11. L-Asparagine Amidohydrolase / Cyanoamino Acid Metabolism / Nitrogen Metabolism Ec:3.5.1.1 Ec:3.5.1.38
   L-asparagine + H2O → L-aspartate + Ammonium  (cytosol)
   Genes: 688245.4.3016_15.peg or 688245.4.519_15.peg

Subsystem: Alanine and aspartate metabolism